Organism: Streptomyces benahoarensis. Proteins placed by automatic annotation (unreviewed entries).

Sub-pathway: lipid IV(A) from (3R)-3-hydroxytetradecanoyl-[acyl-carrier-protein] and UDP-N-acetyl-alpha-D-glucosamine
Step 2 of 6: UDP-3-O-acyl-N-acetylglucosamine deacetylase (EC 3.5.1.108). Genes: FNZ23_31365 (A0A553X8L3)
  a UDP-3-O-[(3R)-3-hydroxyacyl]-N-acetyl-alpha-D-glucosamine + H2O = a UDP-3-O-[(3R)-3-hydroxyacyl]-alpha-D-glucosamine + acetate [RHEA:67816]

Pathway: lipid IV(A) biosynthesis (glycolipid biosynthesis) in Streptomyces benahoarensis.
